Pathway: Vitamin B6 metabolism - Stenotrophomonas forensis
KEGG pathway sfoe00750
Organism: Stenotrophomonas forensis (Prokaryotes > Bacteria > other Gammaproteobacteria > Stenotrophomonas)
The steps and any description are KEGG's general ones. This genome's genes are matched to them by orthology.
Only part of this genome's gene assignments is listed here.
Class: Metabolism > Metabolism of cofactors and vitamins

Pyridoxal phosphate biosynthesis, erythrose-4P => pyridoxal-P (module M00124, partly present)
1. D-Erythrose 4-phosphate <=> 4-Phospho-D-erythronate. Reaction R01825.
2. 4-Phospho-D-erythronate <=> 2-Oxo-3-hydroxy-4-phosphobutanoate. Reaction R04210.
3. 2-Oxo-3-hydroxy-4-phosphobutanoate <=> O-Phospho-4-hydroxy-L-threonine. O-Phospho-4-hydroxy-L-threonine + 2-Oxoglutarate <=> 2-Oxo-3-hydroxy-4-phosphobutanoate + L-Glutamate (R05085, EC 2.6.1.52). Catalysed by phosphoserine aminotransferase: serC (K5L94_14295).
4. O-Phospho-4-hydroxy-L-threonine => 2-Amino-3-oxo-4-phosphonooxybutyrate. O-Phospho-4-hydroxy-L-threonine + NAD+ <=> 2-Amino-3-oxo-4-phosphonooxybutyrate + NADH + H+ (R05681, EC 1.1.1.262). Catalysed by 4-hydroxythreonine-4-phosphate dehydrogenase: pdxA (K5L94_03515).
5. 2-Amino-3-oxo-4-phosphonooxybutyrate => 3-Amino-2-oxopropyl phosphate. 2-Amino-3-oxo-4-phosphonooxybutyrate <=> 3-Amino-2-oxopropyl phosphate + CO2 (R07406, EC 1.1.1.262). Catalysed by 4-hydroxythreonine-4-phosphate dehydrogenase: pdxA.
6. 3-Amino-2-oxopropyl phosphate => Pyridoxine phosphate. Reaction R05838.
7. Pyridoxine phosphate => Pyridoxal phosphate. Pyridoxine phosphate + Oxygen <=> Hydrogen peroxide + Pyridoxal phosphate (R00278, EC 1.4.3.5). Catalysed by pyridoxamine 5'-phosphate oxidase: pdxH (K5L94_16865).

Further reactions
- O-Phospho-4-hydroxy-L-threonine => 4-Hydroxy-L-threonine. O-Phospho-4-hydroxy-L-threonine + H2O <=> 4-Hydroxy-L-threonine + Orthophosphate (R05086, EC 4.2.3.1). Catalysed by threonine synthase: thrC (K5L94_10385).
- Pyridoxal => Pyridoxal phosphate. ATP + Pyridoxal <=> ADP + Pyridoxal phosphate (R00174, EC 2.7.1.35). Catalysed by pyridoxine kinase: pdxY (K5L94_09615).
- Pyridoxine <=> Pyridoxal. Pyridoxine + Oxygen <=> Pyridoxal + Hydrogen peroxide (R01711, EC 1.4.3.5). Catalysed by pyridoxamine 5'-phosphate oxidase: pdxH.
- Pyridoxine => Pyridoxine phosphate. ATP + Pyridoxine <=> ADP + Pyridoxine phosphate (R01909, EC 2.7.1.35). Catalysed by pyridoxine kinase: pdxY.
- Pyridoxamine phosphate => Pyridoxal phosphate. Pyridoxamine phosphate + H2O + Oxygen <=> Pyridoxal phosphate + Ammonia + Hydrogen peroxide (R00277, EC 1.4.3.5). Catalysed by pyridoxamine 5'-phosphate oxidase: pdxH.
- Pyridoxamine <=> Pyridoxal. Pyridoxamine + H2O + Oxygen <=> Pyridoxal + Ammonia + Hydrogen peroxide (R01710, EC 1.4.3.5). Catalysed by pyridoxamine 5'-phosphate oxidase: pdxH.
- Pyridoxamine => Pyridoxamine phosphate. ATP + Pyridoxamine <=> ADP + Pyridoxamine phosphate (R02493, EC 2.7.1.35). Catalysed by pyridoxine kinase: pdxY.
